One subsystem of EMBL GEMs Nocardiopsis alkaliphila YIM 80379, a genome-scale metabolic model of Nocardiopsis alkaliphila YIM 80379: 11 reactions and 14 genes.
The model file names no subsystems; reactions are grouped by the subsystem or pathway that their identifiers have in BiGG, VMH, KEGG or MetaCyc, so a group may be only a fragment of its pathway.

1. Beta-D-Glucose-6-phosphate NADP+ 1-oxoreductase, EC 1.1.1.49
   NADP+ + Beta D glucose 6 phosphate => 6-phospho-D-glucono-1,5-lactone + H+ + NADPH  (cytosol)
   Genes: WP_017604129.1 or WP_083903569.1

2. Glucose 6-phosphate dehydrogenase, EC 1.1.1.49
   D-Glucose 6-phosphate + NADP+ <=> 6-phospho-D-glucono-1,5-lactone + H+ + NADPH  (cytosol)
   Genes: WP_017604129.1 or WP_017605199.1 or WP_083903569.1

3. 6-phosphogluconolactonase, EC 3.1.1.31
   6-phospho-D-glucono-1,5-lactone + H2O => 6-Phospho-D-gluconate + H+  (cytosol)
   Genes: WP_017605197.1

4. 6-phosphogluconate dehydratase, EC 4.2.1.12
   6-Phospho-D-gluconate => 2-Dehydro-3-deoxy-D-gluconate 6-phosphate + H2O  (cytosol)
   Genes: WP_017604130.1

5. 2-dehydro-3-deoxy-phosphogluconate aldolase, EC 4.1.2.55
   2-Dehydro-3-deoxy-D-gluconate 6-phosphate => Glyceraldehyde 3-phosphate + Pyruvate  (cytosol)
   Genes: WP_017604131.1 or WP_017606160.1

6. Transaldolase, EC 2.2.1.2
   Glyceraldehyde 3-phosphate + Sedoheptulose 7-phosphate <=> D-Erythrose 4-phosphate + D-Fructose 6-phosphate  (cytosol)
   Genes: WP_017605200.1

7. Transketolase, EC 2.2.1.1
   D-Erythrose 4-phosphate + D-Xylulose 5-phosphate <=> D-Fructose 6-phosphate + Glyceraldehyde 3-phosphate  (cytosol)
   Genes: WP_017605201.1 or (WP_017603270.1 and WP_017603271.1)

8. Transketolase, EC 2.2.1.1
   Alpha-D-Ribose 5-phosphate + D-Xylulose 5-phosphate <=> Glyceraldehyde 3-phosphate + Sedoheptulose 7-phosphate  (cytosol)
   Genes: WP_017605201.1 or (WP_017603270.1 and WP_017603271.1)

9. Phosphogluconate dehydrogenase, EC 1.1.1.44
   6-Phospho-D-gluconate + NADP+ => CO2 + NADPH + D-Ribulose 5-phosphate  (cytosol)
   Genes: WP_017604024.1

10. Ribulose 5-phosphate 3-epimerase, EC 5.1.3.1
   D-Ribulose 5-phosphate <=> D-Xylulose 5-phosphate  (cytosol)
   Genes: WP_017604561.1

11. Ribose-5-phosphate isomerase, EC 5.3.1.6
   Alpha-D-Ribose 5-phosphate <=> D-Ribulose 5-phosphate  (cytosol)
   Genes: WP_026118013.1

Subsystem: Pentose phosphate pathway